Cell wall biosynthesis in Cohnella laeviribosi DSM 21336
Subsystem of AGORA2 Cohnella laeviribosi DSM 21336, a genome-scale metabolic model of Cohnella laeviribosi DSM 21336, version 2.01. It holds 52 reactions and 25 genes.

1. CDP-glycerol polyglycerophosphate glycerophosphotransferase
   N-Acetyl-beta-D-mannosaminyl-1,4-N-acetyl-D- glucosaminyldiphosphoundecaprenol + 45 CDPglycerol <-> 45 CMP + 45 H+ + Prenol-45n teichoic acid  (cytosol)
   MetaNetX MNXR28650

2. D-alanine-polyphosphoribitol ligase
   45 D-alanine + 45 ATP + Prenol-45n teichoic acid -> 45 AMP + 45 H2O + 45 Diphosphate + Prenol-45n teichoic acid-alanine substituted  (cytosol)
   MetaNetX MNXR28649

3. Teichoic acid D-alanine substituted export
   Peptidoglycan polymer (n-1 subunits) + Prenol-45n teichoic acid-alanine substituted <-> glycerol teichoic acid (n=45), linked, D-ala substituted + Undecaprenyl phosphate  (cytosol)
   Genes: F560_RS0117755 and unknown gene
   MetaNetX MNXR28654

4. UDP-N-acetylglucosamine:undecaprenylphosphate N-acetylglucosamine -1-phosphate transferase, EC 2.7.8.33
   UDP-N-acetyl-alpha-D-glucosamine(2-) + Undecaprenyl phosphate -> UMP + Undecaprenyl diphospho N-acetyl-glucosamine  (cytosol)
   Genes: F560_RS0112565 or F560_RS0117815 or F560_RS0106300
   MetaNetX MNXR81467

5. Minor teichoic acid synthesis (n=30)
   H2O + 30 UDP-N-acetyl-D-galactosamine(2-) + 30 UDPglucose <-> minor teichoic acid (acetylgalactosamine glucose phosphate, n=30) + 30 UDP + 30 UMP  (cytosol)
   MetaNetX MNXR84311

6. phospho-N-acetylmuramoyl-pentapeptide-transferase (gamma-glutamate), EC 2.7.8.13
   UDP-N-acetylmuramoyl-L-alanyl-gamma-D-glutamyl-L-lysyl-D-alanyl-D-alanine + Undecaprenyl phosphate -> Undecaprenyl-diphospho-N-acetylmuramoyl-L-alanyl-gamma-D-glutamyl-L-lysyl-D-alanyl-D-alanine + UMP  (cytosol)
   Genes: F560_RS0107940
   MetaNetX MNXR55822

7. UDP-N-acetylglucosamine-N-acetylmuramyl-(pentapeptide)pyrophosphoryl-undecaprenol N-acetylglucosamine transferase, EC 2.4.1.227
   Undecaprenyl-diphospho-N-acetylmuramoyl-L-alanyl-gamma-D-glutamyl-L-lysyl-D-alanyl-D-alanine + UDP-N-acetyl-alpha-D-glucosamine(2-) -> H+ + Undecaprenyl-diphospho-N-acetylmuramoyl-(N-acetylglucosamine)-L-alanyl-gamma-D-glutamyl-L-lysyl-D-alanyl-D-alanine + UDP  (cytosol)
   Genes: F560_RS0107925
   MetaNetX MNXR55984

8. glutamine synthetase (uaaGgla), EC 6.3.1.2
   ATP + Ammonium + Undecaprenyl-diphospho-N-acetylmuramoyl-(N-acetylglucosamine)-L-alanyl-gamma-D-glutamyl-L-lysyl-D-alanyl-D-alanine -> ADP + H+ + phosphate + Undecaprenyl-diphospho-N-acetylmuramoyl-(N-acetylglucosamine)-L-alanyl-D-isoglutaminyl-L-lysyl-D-alanyl-D-alanine  (cytosol)
   Genes: F560_RS0112895 or F560_RS0107010
   MetaNetX MNXR83020

9. phospho-N-acetylmuramoyl-pentapeptide-transferase (meso-2,6-diaminopimelate), EC 2.7.8.13
   Undecaprenyl phosphate + UDP-N-acetylmuramoyl-L-alanyl-D-glutamyl-meso-2,6-diaminopimeloyl-D-alanyl-D-alanine -> Undecaprenyl-diphospho-N-acetylmuramoyl-L-alanyl-D-glutamyl-meso-2,6-diaminopimeloyl-D-alanyl-D-alanine + UMP  (cytosol)
   Genes: F560_RS0107940
   MetaNetX MNXR4101

10. UDP-N-acetylglucosamine-N-acetylmuramyl-(pentapeptide)pyrophosphoryl-undecaprenol N-acetylglucosamine transferase, EC 2.4.1.227
   UDP-N-acetyl-alpha-D-glucosamine(2-) + Undecaprenyl-diphospho-N-acetylmuramoyl-L-alanyl-D-glutamyl-meso-2,6-diaminopimeloyl-D-alanyl-D-alanine -> H+ + Undecaprenyl-diphospho-N-acetylmuramoyl-(N-acetylglucosamine)-L-ala-D-glu-meso-2,6-diaminopimeloyl-D-ala-D-ala + UDP  (cytosol)
   Genes: F560_RS0107925
   MetaNetX MNXR55985

11. glutamine synthetase (uaagmda), EC 6.3.1.2
   ATP + Ammonium + Undecaprenyl-diphospho-N-acetylmuramoyl-(N-acetylglucosamine)-L-ala-D-glu-meso-2,6-diaminopimeloyl-D-ala-D-ala -> ADP + H+ + phosphate + Undecaprenyl-diphospho-N-acetylmuramoyl-(N-acetylglucosamine)-L-alanyl-D-glutaminyl-meso-2,6-diaminopimeloyl-D-alanyl-D-alanine  (cytosol)
   Genes: F560_RS0107010 or F560_RS0112895
   MetaNetX MNXR83021

12. Peptidoglycan subunit synthesis
   Peptidoglycan polymer (n-1 subunits) + H+ + Undecaprenyl-diphospho-N-acetylmuramoyl-(N-acetylglucosamine)-L-ala-D-glu-meso-2,6-diaminopimeloyl-D-ala-D-ala -> Peptidoglycan polymer (n subunits) + CO2 + Undecaprenyl diphosphate  (cytosol)
   Genes: F560_RS0112255 or F560_RS0112855 or F560_RS0117600
   MetaNetX MNXR67415

13. undecaprenyl-diphosphatase, EC 3.6.1.27
   H2O + Undecaprenyl diphosphate -> H+ + phosphate + Undecaprenyl phosphate  (cytosol)
   Genes: F560_RS0115300 or F560_RS0113815
   MetaNetX MNXR55989

14. Teichoic acid glucose substituted export
   Peptidoglycan polymer (n-1 subunits) + Prenol-45n teichoic acid-glucose substituted <-> glycerol teichoic acid (n=45), linked, glucose substituted + Undecaprenyl phosphate  (cytosol)
   Genes: unknown gene and F560_RS0117755
   MetaNetX MNXR28653

15. Teichoic acid unsubstituted export
   Peptidoglycan polymer (n-1 subunits) + Prenol-45n teichoic acid <-> glycerol teichoic acid (n=45), linked, unsubstituted + Undecaprenyl phosphate  (cytosol)
   Genes: unknown gene and F560_RS0117755
   MetaNetX MNXR28652

16. Polyglycerol-phosphate alpha-glucosyltransferase
   Prenol-45n teichoic acid + 45 UDPglucose <-> 45 H+ + Prenol-45n teichoic acid-glucose substituted + 45 UDP  (cytosol)
   MetaNetX MNXR80491

17. glucosamine-1-phosphate N-acetyltransferase, EC 2.3.1.157
   Acetyl-CoA + D-Glucosamine 1-phosphate -> N-Acetyl-D-glucosamine 1-phosphate + CoA + H+  (cytosol)
   Genes: F560_RS0112485 and F560_RS0112485
   MetaNetX MNXR2417

18. glutamine synthetase (uaaAgld), EC 6.3.1.2
   ATP + Ammonium + Undecaprenyl-diphospho-N-acetylmuramoyl-(N-acetylglucosamine)-L-alanyl-D-glutamyl-L-lysyl-D-alanyl-D-alanine -> ADP + H+ + phosphate + Undecaprenyl-diphospho-N-acetylmuramoyl-(N-acetylglucosamine)-L-alanyl-D-glutaminyl-L-lysyl-D-alanyl-D-alanine  (cytosol)
   Genes: F560_RS0112895 or F560_RS0107010
   MetaNetX MNXR83019

19. Hexadecanoyl(palmitoyl)-glycerol-3-phosphate O-acyltransferase
   Glycerol 3-phosphate + fa6coa,Iso-C16:0 CoA Isohexadecanoyl-CoA <-> 1-hexadecanoyl-sn-glycerol 3-phosphate + CoA  (cytosol)
   Genes: F560_RS0109470 and F560_RS0100340
   MetaNetX MNXR80496

20. isoheptadecanoyl-UDP-glucosyltransferase (monoglucosyl)
   1,2-Diisoheptadecanoyl-sn-glycerol + UDPglucose <-> H+ + Monoglucosyl-1,2 diisoheptadecanoylglycerol + UDP  (cytosol)
   Genes: F560_RS22995 or F560_RS0113660
   MetaNetX MNXR80528

21. isoheptadecanoyl-UDP-glucosyltransferase (diglucosyl)
   Monoglucosyl-1,2 diisoheptadecanoylglycerol + UDPglucose <-> Diglucosyl-1,2 diisoheptadecanoylglycerol + H+ + UDP  (cytosol)
   Genes: F560_RS0113660 or F560_RS22995
   MetaNetX MNXR80519

22. isopentadecanoyl-UDP-glucosyltransferase (monoglucosyl)
   1,2-Diisopentadecanoyl-sn-glycerol + UDPglucose <-> H+ + Monoglucosyl-1,2 diisopentadecanoylglycerol + UDP  (cytosol)
   Genes: F560_RS22995 or F560_RS0113660
   MetaNetX MNXR80531

23. isopentadecanoyl-UDP-glucosyltransferase (diglucosyl)
   Monoglucosyl-1,2 diisopentadecanoylglycerol + UDPglucose <-> Diglucosyl-1,2 diisopentadecanoylglycerol + H+ + UDP  (cytosol)
   Genes: F560_RS22995 or F560_RS0113660
   MetaNetX MNXR80522

24. isotetradecanoyl-UDP-glucosyltransferase (monoglucosyl)
   1,2-Diisotetradecanoyl-sn-glycerol + UDPglucose <-> H+ + Monoglucosyl-1,2 diisotetradecanoylglycerol + UDP  (cytosol)
   Genes: F560_RS22995 or F560_RS0113660
   MetaNetX MNXR80530

25. isotetradecanoyl-UDP-glucosyltransferase (diglucosyl)
   Monoglucosyl-1,2 diisotetradecanoylglycerol + UDPglucose <-> Diglucosyl-1,2 diisotetradecanoylglycerol + H+ + UDP  (cytosol)
   Genes: F560_RS22995 or F560_RS0113660
   MetaNetX MNXR80521

26. isohexadecanoyl-UDP-glucosyltransferase (monoglucosyl)
   1,2-Diisohexadecanoyl-sn-glycerol + UDPglucose <-> H+ + Monoglucosyl-1,2 diisohexadecanoylglycerol + UDP  (cytosol)
   Genes: F560_RS0113660 or F560_RS22995
   MetaNetX MNXR80533

27. isohexadecanoyl-UDP-glucosyltransferase (diglucosyl)
   Monoglucosyl-1,2 diisohexadecanoylglycerol + UDPglucose <-> Diglucosyl-1,2 diisohexadecanoylglycerol + H+ + UDP  (cytosol)
   Genes: F560_RS0113660 or F560_RS22995
   MetaNetX MNXR80524

28. Myristoyl-UDP-glucosyltransferase monoglucosyl
   1,2-Diacyl-sn-glycerol (ditetradecanoyl, n-C14:0) + UDPglucose <-> H+ + Monoglucosyl-1,2 dimyristoylglycerol + UDP  (cytosol)
   Genes: F560_RS0113660 or F560_RS22995
   MetaNetX MNXR80526

29. Myristoyl-UDP-glucosyltransferase diglucosyl
   Monoglucosyl-1,2 dimyristoylglycerol + UDPglucose <-> Diglucosyl-1,2 dimyristoylglycerol + H+ + UDP  (cytosol)
   Genes: F560_RS0113660 or F560_RS22995
   MetaNetX MNXR80517

30. phosphoglucosamine mutase, EC 5.4.2.10
   D-Glucosamine 1-phosphate <-> D-Glucosamine 6-phosphate  (cytosol)
   Genes: F560_RS0120055
   MetaNetX MNXR4183

31. Palmitoyl-UDP-glucosyltransferase monoglucosyl
   1,2-Diacyl-sn-glycerol (dihexadecanoyl, n-C16:0) + UDPglucose <-> H+ + Monoglucosyl-1,2 dipalmitoylglycerol + UDP  (cytosol)
   Genes: F560_RS0113660 or F560_RS22995
   MetaNetX MNXR80525

32. Palmitoyl-UDP-glucosyltransferase diglucosyl
   Monoglucosyl-1,2 dipalmitoylglycerol + UDPglucose <-> Diglucosyl-1,2 dipalmitoylglycerol + H+ + UDP  (cytosol)
   Genes: F560_RS0113660 or F560_RS22995
   MetaNetX MNXR80516

33. Stearoyl-glycerol-3-phosphate O-acyltransferase
   Glycerol 3-phosphate + Stearoyl-CoA (n-C18:0CoA) -> 1-octadecanoyl-sn-glycerol 3-phosphate + CoA  (cytosol)
   Genes: F560_RS0100340 and F560_RS0109470
   MetaNetX MNXR92341

34. Stearoyl-UDP-glucosyltransferase monoglucosyl
   1,2-Diacyl-sn-glycerol (dioctadecanoyl, n-C18:0) + UDPglucose -> H+ + Monoglucosyl-1,2 distearoylglycerol + UDP  (cytosol)
   Genes: F560_RS0113660 or F560_RS22995
   MetaNetX MNXR94335

35. Stearoyl-UDP-glucosyltransferase diglucosyl
   Monoglucosyl-1,2 distearoylglycerol + UDPglucose -> Diglucosyl-1,2 distearoylglycerol + H+ + UDP  (cytosol)
   Genes: F560_RS0113660 or F560_RS22995
   MetaNetX MNXR80518

36. Tetradecanoyl-CoA(myristoyl)-glycerol-3-phosphate O-acyltransferase
   Glycerol 3-phosphate + Tetradecanoyl-CoA (n-C14:0CoA) <-> 1-tetradecanoyl-sn-glycerol 3-phosphate + CoA  (cytosol)
   Genes: F560_RS0109470 and F560_RS0100340
   MetaNetX MNXR28660

37. DTDP-4-Dehydrorhamnose 3, 5-Epimerase, EC 5.1.3.13
   dTDP-4-dehydro-6-deoxy-alpha-D-glucose(2-) -> dTDP-4-dehydro-6-deoxy-L-mannose(2-)  (cytosol)
   Genes: F560_RS0108825
   MetaNetX MNXR74752

38. myristoyl-lipoteichoic acid synthesis (n=24), linked, N-acetylglucosamine substituted, EC 2.7.8.-
   Myristoyllipoteichoic acid (n=24), linked, unsubstituted + 24 UDP-N-acetyl-alpha-D-glucosamine(2-) <-> 24 H+ + Myristoyllipoteichoic acid (n=24), linked, N-acetyl-D-glucosamine + 24 UDP  (cytosol)
   Genes: F560_RS0106300 or F560_RS0117815 or F560_RS0112565
   MetaNetX MNXR67455

39. palmitoyl-lipoteichoic acid synthesis (n=24), linked, N-acetylglucosamine substituted, EC 2.7.8.-
   Palmitoyllipoteichoic acid (n=24), linked, unsubstituted + 24 UDP-N-acetyl-alpha-D-glucosamine(2-) <-> 24 H+ + Palmitoyllipoteichoic acid (n=24), linked, N-acetyl-D-glucosamine + 24 UDP  (cytosol)
   Genes: F560_RS0112565 or F560_RS0117815 or F560_RS0106300
   MetaNetX MNXR67454

40. stearoyl-lipoteichoic acid synthesis (n=24), linked, N-acetylglucosamine substituted, EC 2.7.8.-
   Stearoyllipoteichoic acid (n=24), linked, unsubstituted + 24 UDP-N-acetyl-alpha-D-glucosamine(2-) <-> 24 H+ + Stearoyllipoteichoic acid (n=24), linked, N-acetyl-D-glucosamine + 24 UDP  (cytosol)
   Genes: F560_RS0106300 or F560_RS0117815 or F560_RS0112565
   MetaNetX MNXR67456

41. anteisopentadecanoyl-lipoteichoic acid synthesis (n=24), linked, N-acetylglucosamine substituted, EC 2.7.8.-
   Anteisopentadecanoyllipoteichoic acid (n=24), linked, unsubstituted + 24 UDP-N-acetyl-alpha-D-glucosamine(2-) <-> Anteisopentadecanoyllipoteichoic acid (n=24), linked, N-acetyl-D-glucosamine + 24 H+ + 24 UDP  (cytosol)
   Genes: F560_RS0112565 or F560_RS0117815 or F560_RS0106300
   MetaNetX MNXR67461

42. anteisoheptadecanoyl-lipoteichoic acid synthesis (n=24), linked, N-acetylglucosamine substituted, EC 2.7.8.-
   Anteisoheptadecanoyllipoteichoic acid (n=24), linked, unsubstituted + 24 UDP-N-acetyl-alpha-D-glucosamine(2-) <-> Anteisoheptadecanoyllipoteichoic acid (n=24), linked, N-acetyl-D-glucosamine + 24 H+ + 24 UDP  (cytosol)
   Genes: F560_RS0106300 or F560_RS0117815 or F560_RS0112565
   MetaNetX MNXR67458

43. isotetradecanoyl-lipoteichoic acid synthesis (n=24), linked, N-acetylglucosamine substituted, EC 2.7.8.-
   Isotetradecanoyllipoteichoic acid (n=24), linked, unsubstituted + 24 UDP-N-acetyl-alpha-D-glucosamine(2-) <-> 24 H+ + Isotetradecanoyllipoteichoic acid (n=24), linked, N-acetyl-D-glucosamine + 24 UDP  (cytosol)
   Genes: F560_RS0106300 or F560_RS0117815 or F560_RS0112565
   MetaNetX MNXR67459

44. isopentadecanoyl-lipoteichoic acid synthesis (n=24), linked, N-acetylglucosamine substituted, EC 2.7.8.-
   Isopentadecanoyllipoteichoic acid (n=24), linked, unsubstituted + 24 UDP-N-acetyl-alpha-D-glucosamine(2-) <-> 24 H+ + Isopentadecanoyllipoteichoic acid (n=24), linked, N-acetyl-D-glucosamine + 24 UDP  (cytosol)
   Genes: F560_RS0112565 or F560_RS0106300 or F560_RS0117815
   MetaNetX MNXR67460

45. isohexadecanoyl-lipoteichoic acid synthesis (n=24), linked, N-acetylglucosamine substituted, EC 2.7.8.-
   Isohexadecanoyllipoteichoic acid (n=24), linked, unsubstituted + 24 UDP-N-acetyl-alpha-D-glucosamine(2-) <-> 24 H+ + Isohexadecanoyllipoteichoic acid (n=24), linked, N-acetyl-D-glucosamine + 24 UDP  (cytosol)
   Genes: F560_RS0117815 or F560_RS0106300 or F560_RS0112565
   MetaNetX MNXR67462

46. isoheptadecanoyl-lipoteichoic acid synthesis (n=24), linked, N-acetylglucosamine substituted, EC 2.7.8.-
   Isoheptadecanoyllipoteichoic acid (n=24), linked, unsubstituted + 24 UDP-N-acetyl-alpha-D-glucosamine(2-) <-> 24 H+ + Isoheptadecanoyllipoteichoic acid (n=24), linked, N-acetyl-D-glucosamine + 24 UDP  (cytosol)
   Genes: F560_RS0112565 or F560_RS0117815 or F560_RS0106300
   MetaNetX MNXR67457

47. UDP-N-acetylenolpyruvoylglucosamine reductase, EC 1.1.1.158
   H+ + NADPH + UDP-N-acetyl-3-O-(1-carboxyvinyl)-D-glucosamine -> NADP+ + UDP-N-acetylmuramate  (cytosol)
   Genes: F560_RS0107920
   MetaNetX MNXR55988

48. UDP-N-acetylmuramoyl-L-alanine synthetase, EC 6.3.2.8
   L-alanine + ATP + UDP-N-acetylmuramate -> ADP + H+ + phosphate + UDP-N-acetylmuramoyl-L-alanine  (cytosol)
   Genes: F560_RS0103765
   MetaNetX MNXR55986

49. UDP-N-acetylmuramoyl-L-alanyl-D-glutamate synthetase, EC 6.3.2.9
   ATP + D-Glutamate + UDP-N-acetylmuramoyl-L-alanine -> ADP + H+ + phosphate + UDP-N-acetylmuramoyl-L-alanyl-D-glutamate  (cytosol)
   Genes: F560_RS0107935
   MetaNetX MNXR5205

50. UDP-N-acetylmuramoyl-L-alanyl-D-glutamyl-meso-2,6-diaminopimelate synthetase, EC 6.3.2.13
   meso-2,6-Diaminoheptanedioate + ATP + UDP-N-acetylmuramoyl-L-alanyl-D-glutamate -> ADP + H+ + phosphate + UDP-N-acetylmuramoyl-L-alanyl-D-gamma-glutamyl-meso-2,6-diaminopimelate  (cytosol)
   Genes: F560_RS0107950
   MetaNetX MNXR5186

51. UDP-N-acetylmuramoyl-L-alanyl-D-glutamyl-meso-2,6-diaminopimeloyl-D-alanyl-D-alanine synthetase, EC 6.3.2.15
   D-Alanyl-D-alanine + ATP + UDP-N-acetylmuramoyl-L-alanyl-D-gamma-glutamyl-meso-2,6-diaminopimelate -> ADP + H+ + phosphate + UDP-N-acetylmuramoyl-L-alanyl-D-glutamyl-meso-2,6-diaminopimeloyl-D-alanyl-D-alanine  (cytosol)
   MetaNetX MNXR5251

52. Undecaprenyl diphosphate synthase, EC 2.5.1.31
   Farnesyl diphosphate + 8 Isopentenyl diphosphate -> 8 Diphosphate + Undecaprenyl diphosphate  (cytosol)
   Genes: F560_RS0100815
   MetaNetX MNXR55990